Phenylalanine, tyrosine and tryptophan biosynthesis - Neokomagataea tanensis
KEGG pathway ntn00400
Organism: Neokomagataea tanensis (Prokaryotes > Bacteria > Alphaproteobacteria > Neokomagataea)
Genes are placed on KEGG's reference pathway by orthology. The organism may not use every step.
Class: Metabolism > Amino acid metabolism

## Shikimate pathway, phosphoenolpyruvate + erythrose-4P => chorismate (module M00022, complete in this genome)
Step 1: Phosphoenolpyruvate + D-Erythrose 4-phosphate => 2-Dehydro-3-deoxy-D-arabino-heptonate 7-phosphate. Phosphoenolpyruvate + D-Erythrose 4-phosphate + H2O <=> 2-Dehydro-3-deoxy-D-arabino-heptonate 7-phosphate + Orthophosphate (R01826, EC 2.5.1.54). Catalysed by 3-deoxy-7-phosphoheptulonate synthase: D5366_08185.
Step 2: 2-Dehydro-3-deoxy-D-arabino-heptonate 7-phosphate => 3-Dehydroquinate. 2-Dehydro-3-deoxy-D-arabino-heptonate 7-phosphate <=> 3-Dehydroquinate + Orthophosphate (R03083, EC 4.2.3.4). Catalysed by shikimate kinase / 3-dehydroquinate synthase: D5366_05780.
Step 3: 3-Dehydroquinate <=> 3-Dehydroshikimate. 3-Dehydroquinate <=> 3-Dehydroshikimate + H2O (R03084, EC 4.2.1.10). Catalysed by 3-dehydroquinate dehydratase II: aroQ (D5366_06920).
Step 4: 3-Dehydroshikimate <=> Shikimate. Shikimate + NADP+ <=> 3-Dehydroshikimate + NADPH + H+ (R02413, EC 1.1.1.25). Catalysed by shikimate dehydrogenase: D5366_02995.
Step 5: Shikimate => Shikimate 3-phosphate. ATP + Shikimate <=> ADP + Shikimate 3-phosphate (R02412, EC 2.7.1.71). Catalysed by shikimate kinase / 3-dehydroquinate synthase: D5366_05780.
Step 6: Shikimate 3-phosphate <=> 5-O-(1-Carboxyvinyl)-3-phosphoshikimate. Phosphoenolpyruvate + Shikimate 3-phosphate <=> Orthophosphate + 5-O-(1-Carboxyvinyl)-3-phosphoshikimate (R03460, EC 2.5.1.19). Catalysed by 3-phosphoshikimate 1-carboxyvinyltransferase: aroA (D5366_02025).
Step 7: 5-O-(1-Carboxyvinyl)-3-phosphoshikimate => Chorismate. 5-O-(1-Carboxyvinyl)-3-phosphoshikimate <=> Chorismate + Orthophosphate (R01714, EC 4.2.3.5). Catalysed by chorismate synthase: D5366_09565.

## Tryptophan biosynthesis, chorismate => tryptophan (module M00023, complete in this genome)
Step 1: Chorismate => Anthranilate. Chorismate + Ammonia <=> Anthranilate + Pyruvate + H2O (R00985, EC 4.1.3.27). Catalysed by anthranilate synthase component I: D5366_10730; anthranilate synthase component II: D5366_10735. Alternatively: Chorismate + L-Glutamine <=> Anthranilate + Pyruvate + L-Glutamate (R00986, EC 4.1.3.27). Catalysed by anthranilate synthase component I: D5366_10730; anthranilate synthase component II: D5366_10735.
Step 2: Anthranilate <=> N-(5-Phospho-D-ribosyl)anthranilate. N-(5-Phospho-D-ribosyl)anthranilate + Diphosphate <=> Anthranilate + 5-Phospho-alpha-D-ribose 1-diphosphate (R01073, EC 2.4.2.18). Catalysed by anthranilate phosphoribosyltransferase: trpD (D5366_10740).
Step 3: N-(5-Phospho-D-ribosyl)anthranilate <=> 1-(2-Carboxyphenylamino)-1-deoxy-D-ribulose 5-phosphate (R03509, EC 5.3.1.24). Catalysed by phosphoribosylanthranilate isomerase: D5366_10480.
Step 4: 1-(2-Carboxyphenylamino)-1-deoxy-D-ribulose 5-phosphate <=> Indoleglycerol phosphate. 1-(2-Carboxyphenylamino)-1-deoxy-D-ribulose 5-phosphate <=> Indoleglycerol phosphate + CO2 + H2O (R03508, EC 4.1.1.48). Catalysed by indole-3-glycerol phosphate synthase: trpC (D5366_10745).
Step 5: Indoleglycerol phosphate <=> L-Tryptophan. L-Serine + Indoleglycerol phosphate <=> L-Tryptophan + D-Glyceraldehyde 3-phosphate + H2O (R02722, EC 4.2.1.20). Catalysed by tryptophan synthase alpha chain: D5366_03570; tryptophan synthase beta chain: trpB (D5366_03575).

## Phenylalanine biosynthesis, chorismate => phenylpyruvate => phenylalanine (module M00024, complete in this genome)
Step 1: Chorismate <=> Prephenate (R01715, EC 5.4.99.5). Catalysed by chorismate mutase: D5366_02415.
Step 2: Prephenate => Phenylpyruvate. Prephenate <=> Phenylpyruvate + H2O + CO2 (R01373, EC 4.2.1.51). Catalysed by prephenate dehydratase: D5366_00325.
Step 3: Phenylpyruvate <=> L-Phenylalanine. L-Phenylalanine + 2-Oxoglutarate <=> Phenylpyruvate + L-Glutamate (R00694, EC 2.6.1.1, 2.6.1.57, 2.6.1.9). Catalysed by aspartate aminotransferase: D5366_10050, D5366_01480, D5366_01485; histidinol-phosphate aminotransferase: D5366_10585, D5366_09025; aromatic-amino-acid transaminase: D5366_08875.

## Tyrosine biosynthesis, chorismate => arogenate => tyrosine (module M00040, complete in this genome)
Step 1: Chorismate <=> Prephenate. Reaction R01715 (D5366_02415), as in step 1 of module M00024.
Step 2: Prephenate => L-Arogenate. Oxaloacetate + L-Arogenate <=> L-Aspartate + Prephenate (R01731, EC 2.6.1.57). Catalysed by aromatic-amino-acid transaminase: D5366_08875.
Step 3: L-Arogenate => L-Tyrosine. L-Arogenate + NAD+ <=> L-Tyrosine + CO2 + NADH + H+ (R00732, EC 1.3.1.43). Catalysed by cyclohexadieny/prephenate dehydrogenase: D5366_10560.

## Tyrosine biosynthesis, chorismate => HPP => tyrosine (module M00025, partly present)
Step 1: Chorismate <=> Prephenate. Reaction R01715 (D5366_02415), as in step 1 of module M00024.
Step 2: Prephenate <=> 3-(4-Hydroxyphenyl)pyruvate. Prephenate + NAD+ <=> 3-(4-Hydroxyphenyl)pyruvate + CO2 + NADH + H+ (R01728, EC 1.3.1.12). Catalysed by cyclohexadieny/prephenate dehydrogenase: D5366_10560.
Step 3: 3-(4-Hydroxyphenyl)pyruvate <=> L-Tyrosine. L-Tyrosine + 2-Oxoglutarate <=> 3-(4-Hydroxyphenyl)pyruvate + L-Glutamate (R00734, EC 2.6.1.1, 2.6.1.57, 2.6.1.9). Catalysed by aspartate aminotransferase: D5366_10050, D5366_01480, D5366_01485; histidinol-phosphate aminotransferase: D5366_10585, D5366_09025; aromatic-amino-acid transaminase: D5366_08875.

## Further reactions
* L-Arogenate => L-Phenylalanine. L-Arogenate <=> L-Phenylalanine + H2O + CO2 (R00691, EC 4.2.1.51). Catalysed by prephenate dehydratase: D5366_00325.
* Indoleglycerol phosphate <=> Indole. Indoleglycerol phosphate <=> Indole + D-Glyceraldehyde 3-phosphate (R02340, EC 4.2.1.20). Catalysed by tryptophan synthase alpha chain: D5366_03570; tryptophan synthase beta chain: trpB.
* Indole => L-Tryptophan. L-Serine + Indole <=> L-Tryptophan + H2O (R00674, EC 4.2.1.20). Catalysed by tryptophan synthase alpha chain: D5366_03570; tryptophan synthase beta chain: trpB.

## Modules complete in this genome
* Shikimate pathway, phosphoenolpyruvate + erythrose-4P => chorismate (M00022)
* Tryptophan biosynthesis, chorismate => tryptophan (M00023)
* Phenylalanine biosynthesis, chorismate => phenylpyruvate => phenylalanine (M00024)
* Tyrosine biosynthesis, chorismate => arogenate => tyrosine (M00040)
